Gut microbiome atlas model msp_0571: Reactions with no subsystem (part 2 of 2)
Organism: unclassified Ruminococcaceae (metagenomic species pangenome msp_0571)
437 reactions.

215. N-Acetylmuramoyl-Ala amidohydrolase, EC 3.5.1.28
   H2O + N-Acetylmuramoyl-Ala <-> L-Alanine + N-Acetylmuramate  (cytosol)

216. Trihexosylceramide N-acetylhexosaminohydrolase, EC 3.2.1.52
   H2O + Globoside -> N-Acetyl-D-chondrosamine + Trihexosylceramide  (cytosol)

217. 3-Phospho-D-erythronate hydro-lyase, EC 4.2.1.11
   3-Phospho-D-erythronate <-> H2O + Phosphoenol-4-deoxy-3-tetrulosonate  (cytosol)

218. (S)-4-Amino-5-oxopentanoate:NADP+ 5-oxidoreductase, EC 1.2.1.41
   NADP + Phosphate + L-Glutamate1-semialdehyde <-> NADPH + L-Glutamyl 1-phosphate  (cytosol)

219. Glycodeoxycholate amidohydrolase, EC 3.5.1.24
   H2O + Glycodeoxycholate <-> Glycine + Deoxycholate  (cytosol)

220. thiazole phosphate synthesis (xylulose 5-phosphate), yeast-specific
   Glycine + H+ + L-Cysteine + D-Xylulose5-phosphate + O-Acetyl-L-homoserine -> 3 H2O + CO2 + NH3 + Pyruvate + Acetate + GABA + 4-Methyl-5--2-phosphoethyl-thiazole  (cytosol)

221. O-Acetylhomoserine succinate-lyase (adding cysteine), EC 2.5.1.48
   Selenocysteine + O-Acetylhomoserine <-> Acetate + H+ + Selenocystathionine  (cytosol)

222. Acetate:citrate-(pro-3S)-lyase(thiol-form) ligase (AMP-forming), EC 6.2.1.22
   ATP + Acetate + H+ + Citrate (pro-3S)-lyase (thiol form) <-> PPi + AMP + Citrate (pro-3S)-lyase (acetyl form)  (cytosol)

223. Selenocystathionine Lysteine-lyase (deaminating), EC 4.4.1.1
   H2O + Selenocystathionine <-> NH3 + 2-Oxobutyrate + Selenocysteine  (cytosol)

224. Taurodeoxycholate amidohydrolase, EC 3.5.1.24
   H2O + Taurodeoxycholate <-> Taurine + Deoxycholate  (cytosol)

225. 1-(1-Alkenyl)-sn-glycero-3-phosphocholine acylhydrolase, EC 3.1.1.5
   H2O + 1-Alkenylglycerophosphocholine -> H+ + Glycerophosphocholine + Alkenate  (cytosol)

226. UDPgalactose:beta-D-galactosyl-1,4-N-acetyl-D-glucosamine, EC 2.4.1.87
   UDP-galactose + N-Acetyllactosamine <-> UDP + alpha-D-Galactosyl-1,3-beta-D-galactosyl-1,4-N-acetyl-D-glucosamine  (cytosol)

227. GDP-L-fucose:beta-D-galactosyl-N-acetyl-D-glucosaminyl-R, EC 2.4.1.65
   GDP-L-fucose + 1,3-beta-D-Galactosyl-N-acetyl-D-glucosaminyl-R <-> GDP + 1,3-beta-D-Galactosyl-(alpha-1,4-L-fucosyl)-N-acetyl-D-glucosaminyl- R  (cytosol)

228. UDPgalactose:beta-D-galactosyl-beta-1,4-N-acetyl-D-glucosaminyl-, EC 2.4.1.87
   UDP-galactose + beta-D-Galactosyl-beta-1,4-N-acetyl-D-glucosaminylglycopeptide <-> UDP + alpha-D-Galactosyl-1,3-D-galactosylbeta-1,4-N-acetyglucosaminyl- glycopeptide  (cytosol)

229. ATP:L-methione S-adenosyltransferase, EC 2.5.1.6
   H2O + ATP + Selenomethionine <-> Phosphate + PPi + Se-Adenosylselenomethionine  (cytosol)

230. 4-Carboxy-4-hydroxy-2-oxoadipate hydro-lyase, EC 4.2.1.80
   4-Carboxy-4-hydroxy-2-oxoadipate <-> H2O + 4-Carboxy-2-oxo-3-hexenedioate  (cytosol)

231. rxn03282, EC 1.1.1.1
   NAD + 5beta-Cholestane-3alpha,7alpha,26-triol <-> NADH + H+ + 3alpha,7alpha-Dihydroxy-5beta-cholestan-26-al  (cytosol)

232. ATP:adenylylsulfate 3'-phosphotransferase, EC 2.7.1.25
   ATP + Adenylylselenate <-> ADP + H+ + 3'-Phosphoadenylylselenate  (cytosol)

233. Se-Adenosylselenohomocysteine hydrolase, EC 3.3.1.1
   H2O + Se-Adenosylselenohomocysteine <-> Adenosine + Selenohomocysteine  (cytosol)

234. Undecaprenyl-diphospho-N-acetylmuramoyl-(N-acetylglucosamine)-, EC 6.3.1.2
   ATP + NH3 + Undecaprenyl-diphospho-N-acetylmuramoyl--N-acetylglucosamine-L-ala-D-glu-meso-2-6-diaminopimeloyl-D-ala-D-ala -> ADP + Phosphate + H+ + Undecaprenyl-diphospho-N-acetylmuramoyl-(N-acetylglucosamine)-L-alanyl-D-glutaminyl-meso-2,6-diaminopimeloyl-D-alanyl-D-alanine  (cytosol)

235. Gal-beta1->3GalNAc-beta1->4Gal-beta1->4Glc-beta1->1'Cer, EC 3.2.1.23
   H2O + GA1 -> Galactose + GA2  (cytosol)

236. beta-D-Galactosyl-1,4-beta-D-glucosylceramide, EC 3.2.1.52
   H2O + GA2 -> N-Acetyl-D-chondrosamine + LacCer  (cytosol)

237. rxn03548, EC 1.1.1.1
   trans-3-Chloro-2-propene-1-ol -> 2 H+ + 3-Chloroallyl aldehyde  (cytosol)

238. rxn03549, EC 1.1.1.1
   cis-3-Chloro-2-propene-1-ol -> 2 H+ + 3-Chloroallyl aldehyde  (cytosol)

239. rxn03609, EC 4.2.1.80
   H2O + 2-Oxohex-trans-4-enoate -> 4-Hydroxy-2-oxohexanoate  (cytosol)

240. trans-hexaprenyltranstransferase, EC 2.5.1.30
   Isopentenyldiphosphate + all-trans-Hexaprenyl diphosphate -> PPi + all-trans-Heptaprenyl diphosphate  (cytosol)

241. rxn12008, EC 2.5.1.-
   Isopentenyldiphosphate + all-trans-Heptaprenyl diphosphate -> PPi + Farnesylfarnesylgeraniol  (cytosol)

242. (E)-octaprenyl-diphosphate:isopentenyl-diphosphate, EC 2.5.1.11
   Isopentenyldiphosphate + Farnesylfarnesylgeraniol -> PPi + Solanesyl diphosphate  (cytosol)

243. (E)-nonaprenyl-diphosphate:isopentenyl-diphosphatenonaprenyltranstransferase, EC 2.5.1.-
   Isopentenyldiphosphate + Solanesyl diphosphate -> PPi + all trans Decaprenyl diphosphate  (cytosol)

244. di-trans,poly-cis-decaprenyl-diphosphate:isopentenyl-diphosphate, EC 2.5.1.31
   Isopentenyldiphosphate + all trans Decaprenyl diphosphate -> PPi + Bactoprenyl diphosphate  (cytosol)

245. murein polymerizing transglycosylase 2 (three linked units)
   Undecaprenyl-diphospho-N-acetylmuramoyl--N-acetylglucosamine-L-ala-D-glu-meso-2-6-diaminopimeloyl-D-ala-D-ala + two linked disacharide pentapeptide murein units (uncrosslinked, middle of chain) <-> Bactoprenyl diphosphate + three linked disacharide pentapeptide murein units (uncrosslinked, middle of chain)  (cytosol)

246. murein crosslinking transpeptidase 1A:(A2pm->D-ala) (periplasm)
   three linked disacharide pentapeptide murein units (uncrosslinked, middle of chain) <-> 2 D-Alanine + three disacharide linked murein units (pentapeptide crosslinked tetrapeptide (A2pm->D-ala) tetrapeptide corsslinked tetrapeptide (A2pm->D-ala)) (middle of chain)  (cytosol)

247. murein D,D-carboxypeptidase (murein5px4p) (periplasm), EC 3.4.16.4
   H2O + two disacharide linked murein units, pentapeptide crosslinked tetrapeptide (A2pm->D-ala) (middle of chain) <-> D-Alanine + two disacharide linked murein units, tetrapeptide corsslinked tetrapeptide (A2pm->D-ala) (middle of chain)  (cytosol)

248. murein D,D-carboxypeptidase (murein5px4px4p) (periplasm), EC 3.4.16.4
   H2O + three disacharide linked murein units (pentapeptide crosslinked tetrapeptide (A2pm->D-ala) tetrapeptide corsslinked tetrapeptide (A2pm->D-ala)) (middle of chain) <-> D-Alanine + three disacharide linked murein units (tetrapeptide crosslinked tetrapeptide (A2pm->D-ala) & tetrapeptide corsslinked tetrapeptide (A2pm->D-ala)) (middle of chain)  (cytosol)

249. murein D,D-carboxypeptidase (murein5p5p) (periplasm), EC 3.4.16.4
   H2O + two linked disacharide pentapeptide murein units (uncrosslinked, middle of chain) <-> D-Alanine + two linked disacharide pentapeptide and tetrapeptide murein units (uncrosslinked, middle of chain)  (cytosol)

250. murein D,D-carboxypeptidase (murein5p4p) (periplasm), EC 3.4.16.4
   H2O + two linked disacharide pentapeptide and tetrapeptide murein units (uncrosslinked, middle of chain) <-> D-Alanine + two linked disacharide tetrapeptide murein units (uncrosslinked, middle of chain)  (cytosol)

251. murein D,D-carboxypeptidase (murein5p3p) (periplasm), EC 3.4.16.4
   H2O + two linked disacharide pentapeptide and tripeptide murein units (uncrosslinked, middle of chain) <-> D-Alanine + two linked disacharide tetrapeptide and tripeptide murein units (uncrosslinked, middle of chain)  (cytosol)

252. murein L,D-carboxypeptidase (murein4p4p) (periplasm), EC 3.4.17.13
   H2O + two linked disacharide tetrapeptide murein units (uncrosslinked, middle of chain) <-> D-Alanine + two linked disacharide tetrapeptide and tripeptide murein units (uncrosslinked, middle of chain)  (cytosol)

253. murein L,D-carboxypeptidase (murein4p3p) (periplasm), EC 3.4.17.13
   H2O + two linked disacharide tetrapeptide and tripeptide murein units (uncrosslinked, middle of chain) <-> D-Alanine + two linked disacharide tripeptide murein units (uncrosslinked, middle of chain)  (cytosol)

254. murein D,D-endopeptidase (murein5px4p) (periplasm)
   H2O + two disacharide linked murein units, pentapeptide crosslinked tetrapeptide (A2pm->D-ala) (middle of chain) <-> two linked disacharide pentapeptide and tetrapeptide murein units (uncrosslinked, middle of chain)  (cytosol)

255. nitric oxide, NAD(P)H2:oxygen oxidoreductase, EC 1.14.12.17
   NADH + 2 O2 + 2 NO -> NAD + H+ + 2 Nitrate  (cytosol)

256. nitric oxide, NADPH2:oxygen oxidoreductase, EC 1.14.12.17
   NADPH + 2 O2 + 2 NO -> NADP + H+ + 2 Nitrate  (cytosol)

257. ferreirin:NADP+ oxidoreductase, EC 1.3.1.45
   NADPH + H+ + Dehydroferreirin <-> NADP + Ferreirin  (cytosol)

258. L-iditol:NAD+ 2-oxidoreductase, EC 1.1.1.14
   NADH + H+ + L-Sorbose -> NAD + L-Iditol  (cytosol)

259. 5'-ribonucleotide phosphohydrolase, EC 3.1.3.5
   H2O + 5'-Ribonucleotide -> Phosphate + H+ + Ribonucleoside  (cytosol)

260. S-prenyl-L-cysteine:oxygen oxidoreductase, EC 1.8.3.5
   H2O + O2 + Prenyl-L-cysteine -> H2O2 + L-Cysteine + Prenal  (cytosol)

261. O-Succinyl-L-homoserine succinate-lyase (adding cysteine), EC 2.5.1.48, 4.2.99.9
   Succinate + Cystathionine <-> L-Cysteine + O-Succinyl-L-homoserine  (cytosol)

262. FACOAL140(ISO), EC 6.2.1.3
   ATP + CoA + H+ + fa1 -> PPi + AMP + fa1coa  (cytosol)

263. FACOAL150(anteiso), EC 6.2.1.3
   ATP + CoA + H+ + fa4 -> PPi + AMP + fa4coa  (cytosol)

264. FACOAL150(ISO), EC 6.2.1.3
   ATP + CoA + H+ + fa3 -> PPi + AMP + fa3coa  (cytosol)

265. FACOAL160(ISO), EC 6.2.1.3
   ATP + CoA + H+ + fa6 -> PPi + AMP + fa6coa  (cytosol)

266. FACOAL170(anteiso), EC 6.2.1.3
   ATP + CoA + H+ + fa12 -> PPi + AMP + fa12coa  (cytosol)

267. FACOAL170(ISO), EC 6.2.1.3
   ATP + CoA + H+ + fa11 -> PPi + AMP + fa11coa  (cytosol)

268. cysteine synthase (Thiosulfate), EC 4.2.99.8, 2.5.1.47, 2.5.1.49
   H2S2O3 + O-Acetyl-L-serine + trdrd -> Acetate + Sulfite + L-Cysteine + trdox  (cytosol)

269. Chloride:hydrogen-peroxide oxidoreductase, EC 1.11.1.10
   H2O2 + 2 Cl- + 2 RH <-> 2 H2O + 2 RCl  (cytosol)

270. rxn05778, EC 1.4.1.1, 1.4.1.2, 1.4.1.3, 1.4.1.4, 1.4.1.5, 1.4.1.7, 1.4.1.8, 1.4.1.9, 1.4.1.10, 1.4.1.12, 1.4.1.15, 1.4.1.19, 1.4.1.20
   NADH + NH3 + 2-Oxo acid -> H2O + NAD + alpha-Amino acid  (cytosol)

271. rxn05779, EC 1.4.1.1, 1.4.1.2, 1.4.1.3, 1.4.1.4, 1.4.1.5, 1.4.1.7, 1.4.1.8, 1.4.1.9, 1.4.1.10, 1.4.1.12, 1.4.1.15, 1.4.1.19, 1.4.1.20
   NADPH + NH3 + 2-Oxo acid -> H2O + NADP + alpha-Amino acid  (cytosol)

272. Acyl-CoA hydrolase, EC 3.1.2.18, 3.1.2.19, 3.1.2.20
   H2O + Acyl-CoA -> CoA + Carboxylic acid + H+  (cytosol)

273. 3-Acylpyruvate acylhydrolase, EC 3.7.1.5
   H2O + 3-Acylpyruvate -> Pyruvate + Carboxylic acid + H+  (cytosol)

274. Secondary_alcohol:NAD+ oxidoreductase, EC 1.1.1.1
   NADH + H+ + Ketone -> NAD + Secondary alcohol  (cytosol)

275. Dethiobiotin:sulfur sulfurtransferase, EC 2.8.1.6
   2 S-Adenosyl-L-methionine + S + Dethiobiotin -> 2 L-Methionine + BIOT + 2 5'-Deoxyadenosine  (cytosol)

276. L-Histidinal:NAD+ oxidoreductase, EC 1.1.1.23
   2 NADH + H+ + L-Histidine -> H2O + 2 NAD + L-Histidinal  (cytosol)

277. 2-Lysophosphatidylcholine acylhydrolase, EC 3.1.1.5
   2 H2O + Lecithin -> 2 Carboxylic acid + 2 H+ + Glycerophosphocholine  (cytosol)

278. triacylglycerol acylhydrolase, EC 3.1.1.3, 3.1.1.34, 3.1.1.79
   H2O + Triglyceride -> Carboxylic acid + H+ + 1,2-Diacyl-sn-glycerol  (cytosol)

279. 1,2-Diacyl-sn-glycerol acylhydrolase, EC 3.1.1.3
   H2O + 1,2-Diacyl-sn-glycerol -> Carboxylic acid + H+ + 2-Glyceride  (cytosol)

280. acyl-[acyl-carrier-protein]:NAD+ oxidoreductase, EC 1.3.1.9
   NADH + H+ + trans-2,3-Dehydroacyl-[acyl-carrier protein] -> NAD + Acyl-[acyl-carrier protein]  (cytosol)

281. NADH:ubiquinone oxidoreductase, EC 1.6.5.3
   NADH + H+ + Q -> NAD + QH2  (cytosol)

282. Haloacetate halidohydrolase, EC 3.8.1.3
   H2O + Haloacetate <-> H+ + Glycolate + Halide  (cytosol)

283. UDPgalactose:beta-D-galactosyl-1,4-N-acetyl-D-glucosaminide, EC 2.4.1.87
   UDP-galactose + beta-D-Galactosyl-1,4-N-acetyl-D-glucosaminyl-R <-> UDP + alpha-D-Galactosyl-1,3-beta-D-galactosyl-1,4-N-acetyl-D- glucosaminyl-R  (cytosol)

284. rxn06285, EC 2.1.1.72
   S-Adenosyl-L-methionine + DNA adenine -> S-Adenosyl-homocysteine + H+ + DNA 6-methylaminopurine  (cytosol)

285. tRNA-uridine uracilmutase, EC 5.4.99.12
   tRNA uridine -> tRNA pseudouridine  (cytosol)

286. alpha-L-fucoside fucohydrolase, EC 3.2.1.51
   H2O + alpha-L-Fucoside -> Alcohol + L-Fucose  (cytosol)

287. (3R)-3-Hydroxyacyl-CoA hydro-lyase, EC 4.2.1.17
   (R)-3-Hydroxyacyl-CoA <-> H2O + cis-2,3-Dehydroacyl-CoA  (cytosol)

288. GDP-L-fucose:1,4-beta-D-galactosyl-N-acetyl-D-glucosaminyl-R, EC 2.4.1.152
   GDP-L-fucose + 1,4-beta-Galactosyl-N-acetyl-D-glucosaminyl-R <-> GDP + 1,4-beta-D-Galactosyl-(alpha-1,3-L-fucosyl)-N-acetyl-D-glucosaminyl- R  (cytosol)

289. 5,10-Methylenetetrahydrofolate:tRNA-UpsiC, EC 2.1.1.74
   5-10-Methylenetetrahydrofolate + FADH2 + tRNA UpsiC -> FAD + Tetrahydrofolate + tRNA TpsiC  (cytosol)

290. tRNA-guanine:queuine tRNA-ribosyltransferase, EC 2.4.2.29
   Base Q + tRNA guanine -> H+ + Guanine + tRNA queuine  (cytosol)

291. Monoamide of a dicarboxylic acid amidohydrolase, EC 3.5.1.3
   H2O + Monoamide of a dicarboxylic acid -> NH3 + Dicarboxylate  (cytosol)

292. NADH:protein-disulfide oxidoreductase, EC 1.8.1.8
   NAD + Protein dithiol -> NADH + H+ + Protein disulfide  (cytosol)

293. NADPH:protein-disulfide oxidoreductase, EC 1.8.1.8
   NADP + Protein dithiol <-> NADPH + H+ + Protein disulfide  (cytosol)

294. S-(2-Hydroxyacyl)glutathione hydrolase, EC 3.1.2.6
   H2O + S-(2-Hydroxyacyl)glutathione -> GSH + 2-Hydroxy carboxylate  (cytosol)

295. arsenate reductase, EC 1.20.4.1
   2 GSH + 2 H+ + Arsenate <-> H2O + Oxidized glutathione + Arsenite  (cytosol)

296. S-Adenosyl-L-methionine:protein-L-isoaspartate O-methyltransferase, EC 2.1.1.77
   S-Adenosyl-L-methionine + Protein L-isoaspartate -> S-Adenosyl-homocysteine + Protein L-isoaspartate methyl ester  (cytosol)

297. Aminoacyl-tRNA aminoacylhydrolase, EC 3.1.1.29
   H2O + N-Substituted aminoacyl-tRNA -> H+ + tRNA + N-Substituted amino acid  (cytosol)

298. 2'-Deoxyribonucleoside diphosphate:oxidized-thioredoxin, EC 1.17.4.1
   trdrd + Ribonucleoside diphosphate -> H2O + 2'-Deoxyribonucleoside diphosphate + trdox  (cytosol)

299. 2'-Deoxyribonucleoside triphosphate:oxydized-thioredoxin, EC 1.17.4.2
   Ribonucleoside triphosphate + trdrd -> H2O + 2'-Deoxyribonucleoside triphosphate + trdox  (cytosol)

300. Digalactosyl-diacylglycerol galactohydrolase, EC 3.2.1.22
   H2O + DGDG -> Galactose + MGDG  (cytosol)

301. D-Galactosyl-N-acetyl-D-galactosaminyl-(N-acetylneuraminyl)-D-, EC 3.2.1.23
   H2O + GM1 -> Galactose + GM2  (cytosol)

302. Cyanoglycoside glucohydrolase, EC 3.2.1.21
   H2O + Cyanoglycoside -> D-Glucose + Cyanohydrin  (cytosol)

303. rxn06889, EC 1.1.1.1
   cis-3-Chloro-2-propene-1-ol -> 2 H+ + cis-3-Chloroallyl aldehyde  (cytosol)

304. Formyl-L-methionyl peptide amidohydrolase, EC 3.5.1.88
   H2O + Formyl-L-methionyl peptide <-> Formate + H+ + Methionyl peptide  (cytosol)

305. rubredoxin:superoxide oxidoreductase, EC 1.15.1.2
   2 H+ + O2- + Reduced rubredoxin <-> H2O2 + Oxidized rubredoxin  (cytosol)

306. rxn07056, EC 3.5.1.1, 3.5.1.2, 3.5.1.3, 3.5.1.4, 3.5.1.5, 3.5.1.6, 3.5.1.12, 3.5.1.19, 3.5.1.20, 3.5.1.29, 3.5.1.30, 3.5.1.35, 3.5.1.38, 3.5.1.42, 3.5.1.43, 3.5.1.44
   H2O + Amide -> NH3 + Carboxylic acid  (cytosol)

307. NADH:quinone oxidoreductase, EC 1.6.5.2
   NADH + H+ + Chinone -> NAD + Quinol  (cytosol)

308. FAD AMP-lyase (cyclic-FMN-forming), EC 4.6.1.15
   AMP + Riboflavin cyclic-4',5'-phosphate -> FAD  (cytosol)

309. 3-oxoacyl-[acyl-carrier-protein] reductase (n-C12:1), EC 1.1.1.100
   NADPH + H+ + 3-oxo-cis-dodec-5-enoyl-[acyl-carrier protein] -> NADP + (R)-3-hydroxy-cis-dodec-5-enoyl-[acyl-carrier protein]  (cytosol)

310. 3-oxoacyl-[acyl-carrier-protein] reductase (n-C14:1), EC 1.1.1.100
   NADPH + H+ + 3-oxo-cis-myristol-7-eoyl-[acyl-carrier protein] -> NADP + (R)-3-hydroxy-cis-myristol-7-eoyl-[acyl-carrier protein]  (cytosol)

311. 3-oxoacyl-[acyl-carrier-protein] reductase (n-C16:1), EC 1.1.1.100
   NADPH + H+ + 3-oxo-cis-palm-9-eoyl-[acyl-carrier protein] -> NADP + (R)-3-hydroxy-cis-palm-9-eoyl-[acyl-carrier protein]  (cytosol)

312. 3-oxoacyl-[acyl-carrier-protein] reductase (n-C18:0), EC 1.1.1.100
   NADPH + H+ + 3-Oxooctadecanoyl-[acyl-carrier protein] -> NADP + R-3-Hydroxyoctadecanoyl-acyl-carrierprotein-  (cytosol)

313. 3-oxoacyl-[acyl-carrier-protein] reductase (n-C18:1), EC 1.1.1.100
   NADPH + H+ + 3-oxo-cis-vacc-11-enoyl-[acyl-carrier protein] -> NADP + (R)-3-hydroxy-cis-vacc-11-enoyl-[acyl-carrier protein]  (cytosol)

314. 3-oxoacyl-[acyl-carrier-protein] reductase (n-C4:0), EC 1.1.1.100
   NADPH + H+ + Acetoacetyl-ACP -> NADP + (R)-3-Hydroxyacyl-[acyl-carrier protein]  (cytosol)

315. Biotin synthase, EC 2.8.1.6
   S-Adenosyl-L-methionine + S + Dethiobiotin -> L-Methionine + H+ + BIOT + 5'-Deoxyadenosine  (cytosol)

316. enoyl-[acyl-carrier-protein] reductase (NADH) (n-C12:1), EC 1.3.1.9
   NADH + H+ + trans-3-cis-5-dodecenoyl-[acyl-carrier protein] -> NAD + cis-dodec-5-enoyl-[acyl-carrier protein]  (cytosol)

317. enoyl-[acyl-carrier-protein] reductase (NADH) (n-C14:1), EC 1.3.1.9
   NADH + H+ + trans-3-cis-7-myristoleoyl-[acyl-carrier protein] -> NAD + Tetradecenoyl-ACP  (cytosol)

318. enoyl-[acyl-carrier-protein] reductase (NADH) (n-C16:1), EC 1.3.1.9
   NADH + H+ + trans-3-cis-9-palmitoleoyl-[acyl-carrier protein] -> NAD + Hexadecenoyl-ACP  (cytosol)

319. enoyl-[acyl-carrier-protein] reductase (NADH) (n-C18:0), EC 1.3.1.9
   NADH + H+ + trans-octadec-2-enoyl-[acyl-carrier protein] -> NAD + Octadecanoyl-ACP  (cytosol)

320. enoyl-[acyl-carrier-protein] reductase (NADH) (n-C18:1), EC 1.3.1.9
   NADH + H+ + trans-3-cis-11-vacceoyl-[acyl-carrier protein] -> NAD + Octadecenoyl-ACP  (cytosol)

321. 3-hydroxyacyl-CoA dehydratase (3-hydroxyoctadecanoyl-CoA), EC 4.2.1.17
   H2O + (2E)-Octadecenoyl-CoA -> (S)-3-Hydroxyoctadecanoyl-CoA  (cytosol)

322. fatty-acid-CoA ligase (decanoate transport via vectoral Co-A coupling), EC 6.2.1.3
   ATP + CoA + H+ + Decanoate -> PPi + AMP + Decanoyl-CoA  (cytosol)

323. fatty-acid-CoA ligase (hexanoate transport via vectoral Co-A coupling), EC 6.2.1.3
   ATP + CoA + H+ + Hexanoate -> PPi + AMP + Hexanoyl-CoA  (cytosol)

324. fatty-acid-CoA ligase (octanoate transport via vectoral Co-A coupling), EC 6.2.1.3
   ATP + CoA + H+ + octanoate -> PPi + AMP + Octanoyl-CoA  (cytosol)

325. Glycerophosphodiester phosphodiesterase (Glycerophosphoserine), EC 3.1.4.46
   H2O + Glycerophosphoserine -> L-Serine + Glycerol-3-phosphate  (cytosol)

326. Lysophospholipase L1 (2-acylglycerophosphoethanolamine, n-C12:0) (periplasm), EC 3.1.1.5
   H2O + 1-Acyl-sn-glycero-3-phosphoethanolamine dodecanoyl -> H+ + Glycerophosphoethanolamine + ddca  (cytosol)

327. Lysophospholipase L1 (2-acylglycerophosphoethanolamine, n-C14:0) (periplasm), EC 3.1.1.5
   H2O + 1-Acyl-sn-glycero-3-phosphoethanolamine tetradecanoyl -> H+ + Glycerophosphoethanolamine + Myristic acid  (cytosol)

328. Lysophospholipase L1 (2-acylglycerophosphoethanolamine, n-C14:1) (periplasm), EC 3.1.1.5
   H2O + 1-Acyl-sn-glycero-3-phosphoethanolamine tetradec-7-enoyl -> H+ + Glycerophosphoethanolamine + tetradecenoate  (cytosol)

329. Lysophospholipase L1 (2-acylglycerophosphoethanolamine, n-C16:0) (periplasm), EC 3.1.1.5
   H2O + 1-Acyl-sn-glycero-3-phosphoethanolamine hexadecanoyl -> H+ + Palmitate + Glycerophosphoethanolamine  (cytosol)

330. Lysophospholipase L1 (2-acylglycerophosphoethanolamine, n-C16:1) (periplasm), EC 3.1.1.5
   H2O + 1-Acyl-sn-glycero-3-phosphoethanolamine hexadec-9-enoyl -> H+ + Glycerophosphoethanolamine + hexadecenoate  (cytosol)

331. Lysophospholipase L1 (2-acylglycerophosphoethanolamine, n-C18:0) (periplasm), EC 3.1.1.5
   H2O + H+ + L-2-Lysophosphatidylethanolamine -> Glycerophosphoethanolamine + ocdca  (cytosol)

332. Lysophospholipase L1 (2-acylglycerophosphoethanolamine, n-C18:1) (periplasm), EC 3.1.1.5
   H2O + L-2-Lysophosphatidylethanolamine -> H+ + Glycerophosphoethanolamine + octadecenoate  (cytosol)

333. Lysophospholipase L1 (2-acylglycerophosphoglycerol, n-C12:0) (periplasm), EC 3.1.1.5
   H2O + 1-Acyl-sn-glycero-3-phosphoglycerol dodecanoyl -> H+ + ddca + Glycerophosphoglycerol  (cytosol)

334. Glycerophosphodiester phosphodiesterase (Glycerophosphoglycerol), EC 3.1.4.46
   H2O + Glycerophosphoglycerol -> Glycerol-3-phosphate + Glycerol  (cytosol)

335. Lysophospholipase L1 (2-acylglycerophosphoglycerol, n-C14:0) (periplasm), EC 3.1.1.5
   H2O + 1-Acyl-sn-glycero-3-phosphoglycerol tetradecanoyl -> H+ + Glycerophosphoglycerol + Myristic acid  (cytosol)

336. Lysophospholipase L1 (2-acylglycerophosphoglycerol, n-C14:1) (periplasm), EC 3.1.1.5
   H2O + 1-Acyl-sn-glycero-3-phosphoglycerol tetradec-7-enoyl -> H+ + Glycerophosphoglycerol + tetradecenoate  (cytosol)

337. Lysophospholipase L1 (2-acylglycerophosphoglycerol, n-C16:0) (periplasm), EC 3.1.1.5
   H2O + 1-Acyl-sn-glycero-3-phosphoglycerol hexadecanoyl -> H+ + Palmitate + Glycerophosphoglycerol  (cytosol)

338. Lysophospholipase L1 (2-acylglycerophosphoglycerol, n-C16:1) (periplasm), EC 3.1.1.5
   H2O + 1-Acyl-sn-glycero-3-phosphoglycerol hexadec-9-enoyl -> H+ + Glycerophosphoglycerol + hexadecenoate  (cytosol)

339. Lysophospholipase L1 (2-acylglycerophosphoglycerol, n-C18:0) (periplasm), EC 3.1.1.5
   H2O + 1-Acyl-sn-glycero-3-phosphoglycerol octadecanoyl -> H+ + ocdca + Glycerophosphoglycerol  (cytosol)

340. Lysophospholipase L1 (2-acylglycerophosphoglycerol, n-C18:1) (periplasm), EC 3.1.1.5
   H2O + 1-Acyl-sn-glycero-3-phosphoglycerol octadec-11-enoyl -> H+ + Glycerophosphoglycerol + octadecenoate  (cytosol)

341. Lysophospholipase L2 (2-acylglycerophosphotidate, n-C12:0), EC 3.1.1.5
   H2O + 2-dodecanoyl-sn-glycerol 3-phosphate -> H+ + Glycerol-3-phosphate + ddca  (cytosol)

342. Lysophospholipase L2 (2-acylglycerophosphotidate, n-C14:0), EC 3.1.1.5
   H2O + 2-tetradecanoyl-sn-glycerol 3-phosphate -> H+ + Glycerol-3-phosphate + Myristic acid  (cytosol)

343. Lysophospholipase L2 (2-acylglycerophosphotidate, n-C14:1), EC 3.1.1.5
   H2O + 2-tetradec-7-enoyl-sn-glycerol 3-phosphate -> H+ + Glycerol-3-phosphate + tetradecenoate  (cytosol)

344. Lysophospholipase L2 (2-acylglycerophosphotidate, n-C16:0), EC 3.1.1.5
   H2O + 2-hexadecanoyl-sn-glycerol 3-phosphate -> H+ + Glycerol-3-phosphate + Palmitate  (cytosol)

345. Lysophospholipase L2 (2-acylglycerophosphotidate, n-C16:1), EC 3.1.1.5
   H2O + 2-hexadec-9-enoyl-sn-glycerol 3-phosphate -> H+ + Glycerol-3-phosphate + hexadecenoate  (cytosol)

346. Lysophospholipase L2 (2-acylglycerophosphotidate, n-C18:0), EC 3.1.1.5
   H2O + 2-octadecanoyl-sn-glycerol 3-phosphate -> H+ + Glycerol-3-phosphate + ocdca  (cytosol)

347. Lysophospholipase L2 (2-acylglycerophosphotidate, n-C18:1), EC 3.1.1.5
   H2O + 2-octadec-11-enoyl-sn-glycerol 3-phosphate -> H+ + Glycerol-3-phosphate + octadecenoate  (cytosol)

348. Lysophospholipase L2 (2-acylglycerophosphoethanolamine, n-C12:0), EC 3.1.1.5
   H2O + 2-Acyl-sn-glycero-3-phosphoethanolamine dodecanoyl -> H+ + Glycerophosphoethanolamine + ddca  (cytosol)

349. Lysophospholipase L2 (2-acylglycerophosphoethanolamine, n-C14:0), EC 3.1.1.5
   H2O + 2-Acyl-sn-glycero-3-phosphoethanolamine tetradecanoyl -> H+ + Glycerophosphoethanolamine + Myristic acid  (cytosol)

350. Lysophospholipase L2 (2-acylglycerophosphoethanolamine, n-C14:1), EC 3.1.1.5
   H2O + 2-Acyl-sn-glycero-3-phosphoethanolamine tetradec-7-enoyl -> H+ + Glycerophosphoethanolamine + tetradecenoate  (cytosol)

351. Lysophospholipase L2 (2-acylglycerophosphoethanolamine, n-C16:0), EC 3.1.1.5
   H2O + 2-Acyl-sn-glycero-3-phosphoethanolamine (n-C16:0) -> H+ + Palmitate + Glycerophosphoethanolamine  (cytosol)

352. Lysophospholipase L2 (2-acylglycerophosphoethanolamine, n-C16:1), EC 3.1.1.5
   H2O + 2-Acyl-sn-glycero-3-phosphoethanolamine hexadec-9-enoyl -> H+ + Glycerophosphoethanolamine + hexadecenoate  (cytosol)

353. Lysophospholipase L2 (2-acylglycerophosphoethanolamine, n-C18:0), EC 3.1.1.5
   H2O + 2-Acyl-sn-glycero-3-phosphoethanolamine (n-C18:0) -> H+ + Glycerophosphoethanolamine + ocdca  (cytosol)

354. Lysophospholipase L2 (2-acylglycerophosphoethanolamine, n-C18:1), EC 3.1.1.5
   H2O + 2-Acyl-sn-glycero-3-phosphoethanolamine octadec-11-enoyl -> H+ + Glycerophosphoethanolamine + octadecenoate  (cytosol)

355. Lysophospholipase L2 (2-acylglycerophosphoglycerol, n-C12:0), EC 3.1.1.5
   H2O + 2-Acyl-sn-glycero-3-phosphoglycerol dodecanoyl -> H+ + ddca + Glycerophosphoglycerol  (cytosol)

356. Lysophospholipase L2 (2-acylglycerophosphoglycerol, n-C14:0), EC 3.1.1.5
   H2O + 2-Acyl-sn-glycero-3-phosphoglycerol tetradecanoyl -> H+ + Glycerophosphoglycerol + Myristic acid  (cytosol)

357. Lysophospholipase L2 (2-acylglycerophosphoglycerol, n-C14:1), EC 3.1.1.5
   H2O + 2-Acyl-sn-glycero-3-phosphoglycerol tetradec-7-enoyl -> H+ + Glycerophosphoglycerol + tetradecenoate  (cytosol)

358. Lysophospholipase L2 (2-acylglycerophosphoglycerol, n-C16:0), EC 3.1.1.5
   H2O + 2-Acyl-sn-glycero-3-phosphoglycerol hexadecanoyl -> H+ + Palmitate + Glycerophosphoglycerol  (cytosol)

359. Lysophospholipase L2 (2-acylglycerophosphoglycerol, n-C16:1), EC 3.1.1.5
   H2O + 2-Acyl-sn-glycero-3-phosphoglycerol hexadec-9-enoyl -> H+ + Glycerophosphoglycerol + hexadecenoate  (cytosol)

360. Lysophospholipase L2 (2-acylglycerophosphoglycerol, n-C18:0), EC 3.1.1.5
   H2O + 2-Acyl-sn-glycero-3-phosphoglycerol octadecanoyl -> H+ + ocdca + Glycerophosphoglycerol  (cytosol)

361. Lysophospholipase L2 (2-acylglycerophosphoglycerol, n-C18:1), EC 3.1.1.5
   H2O + 2-Acyl-sn-glycero-3-phosphoglycerol octadec-11-enoyl -> H+ + Glycerophosphoglycerol + octadecenoate  (cytosol)

362. Lysyl-tRNA synthetase, EC 6.1.1.6
   ATP + L-Lysine + H+ + tRNA(Lys) -> PPi + AMP + L-Lysine-tRNA (Lys)  (cytosol)

363. murein L,D-carboxypeptidase (murein5px4p) (periplasm), EC 3.4.17.13
   H2O + two disacharide linked murein units, pentapeptide crosslinked tetrapeptide (A2pm->D-ala) (middle of chain) <-> Ala-Ala + two disacharide linked murein units, tripeptide crosslinked tetrapeptide (A2pm->D-ala) (middle of chain)  (cytosol)

364. murein L,D-carboxypeptidase (murein5p5p) (periplasm), EC 3.4.17.13
   H2O + two linked disacharide pentapeptide murein units (uncrosslinked, middle of chain) <-> Ala-Ala + two linked disacharide pentapeptide and tripeptide murein units (uncrosslinked, middle of chain)  (cytosol)

365. murein L,D-carboxypeptidase (murein5px3p) (periplasm), EC 3.4.17.13
   H2O + two disacharide linked murein units, pentapeptide corsslinked tripeptide (A2pm->A2pm) (middle of chain) <-> Ala-Ala + two disacharide linked murein units, tripeptide crosslinked tripeptide (A2pm->A2pm) (middle of chain)  (cytosol)

366. 5'-nucleotidase (dIMP), EC 3.1.3.5
   H2O + dIMP -> Phosphate + H+ + Deoxyinosine  (cytosol)

367. polyphosphate kinase, EC 2.7.4.1
   ATP + Phosphate + H+ <-> ADP + PPi  (cytosol)

368. protoporphyrinogen oxidase (aerobic), EC 1.3.3.4
   1.5 O2 + ProtoporphyrinogenIX -> 3 H2O + Protoporphyrin  (cytosol)

369. ferrochelatase
   Fe2+ + Protoporphyrin <-> Heme + 2 H+  (cytosol)

370. protoporphyrinogen oxidase (anaerobic), EC 1.3.3.4
   3 Fumarate + ProtoporphyrinogenIX -> 3 Succinate + Protoporphyrin  (cytosol)

371. UDP-N-acetyl-D-glucosamine pyrophosphohydrolase (periplasm), EC 3.6.1.45
   H2O + UDP-N-acetylglucosamine -> UMP + N-Acetyl-D-glucosamine1-phosphate  (cytosol)

372. N-acetyl-D-glucosamine 1-phosphatase (periplasm), EC 3.1.3.10
   H2O + N-Acetyl-D-glucosamine1-phosphate -> Phosphate + H+ + N-Acetyl-D-glucosamine  (cytosol)

373. UDPgalactose pyrophosphohydrolase, EC 3.6.1.45
   H2O + UDP-galactose -> UMP + D-Galactose 1-phosphate  (cytosol)

374. D-galactose 1-phosphatase, EC 3.1.3.10
   H2O + D-Galactose 1-phosphate -> Phosphate + H+ + Galactose  (cytosol)

375. UDP-D-glucuronate pyrophosphohydrolase (periplasm), EC 3.6.1.45
   H2O + UDPglucuronate -> UMP + D-Glucuronate 1-phosphate  (cytosol)

376. L-sorbitol dehydrogenase (L-sorbose-producing), EC 1.1.1.14
   NADH + H+ + L-Sorbose -> NAD + D-Gulitol  (cytosol)

377. 1,4-alpha-glucan branching enzyme, EC 2.4.1.18
   Amylose <-> Glycogen  (cytosol)

378. cpd00155 phosphorylase, EC 2.4.1.1
   Phosphate + H+ + Glycogen <-> Glucose-1-phosphate + glycogen(n-1)  (cytosol)

379. glycogen phosphorylase, EC 2.4.1.1
   Phosphate + H+ + branching glycogen <-> Glucose-1-phosphate + glycogen(n-1)branch  (cytosol)

380. glycogen synthase (ADPGlc), EC 2.4.1.21
   ADPglucose + glycogen(n-1) <-> ADP + Glycogen  (cytosol)

381. 1,4-alpha-glucan branching enzyme (glycogen -> bglycogen), EC 2.4.1.18
   Glycogen <-> branching glycogen  (cytosol)

382. glutamate-5-semialdehyde dehydrogenase, EC 1.2.1.41
   NADH + L-Glutamyl 5-phosphate <-> NAD + Phosphate + L-Glutamate5-semialdehyde  (cytosol)

383. fatty-acid--CoA ligase (n-C26:0), peroxisomal, EC 6.2.1.3
   ATP + CoA + H+ + hexacosanoate -> PPi + AMP + Hexacosanoyl-CoA  (cytosol)

384. fatty-acid--CoA ligase (n-C24:0), peroxisomal, EC 6.2.1.3
   ATP + CoA + H+ + tetracosanoate -> PPi + AMP + Lignoceroyl-CoA  (cytosol)

385. fatty-acid--CoA ligase (octadecynoate), EC 6.2.1.3
   ATP + CoA + H+ + octadecynoate -> PPi + AMP + Octadecynoyl-CoA  (cytosol)

386. 3-hydroxyacyl-CoA dehydratase (3-hydroxyhexacosyl-CoA), peroxisomal, EC 4.2.1.17
   H2O + trans-Hexacos-2-enoyl-CoA <-> (S)-3-Hydroxyhexacosyl-CoA  (cytosol)

387. biotin synthase, EC 2.8.1.6
   S + Dethiobiotin -> 2 H+ + BIOT  (cytosol)

388. mevalonate kinase (gtp), EC 2.7.1.36
   GTP + Mevalonic acid -> GDP + 5-phosphomevalonate  (cytosol)

389. 4-amino-5-hydroxymethyl-2-methylpyrimidine synthetase
   AIR -> Phosphate + Glycolaldehyde + Toxopyrimidine  (cytosol)

390. cytosine 5-methyltransferase, EC 2.1.1.37
   S-Adenosyl-L-methionine + Cytosine -> S-Adenosyl-homocysteine + H+ + 5-Methylcytosine  (cytosol)

391. dihydroxy-acid dehydratase (2,3-dihydroxy-3-methylpentanoate), EC 4.2.1.9
   2,3-Dihydroxy-3-methylvalerate -> H2O + (R)-2-Oxo-3-methylpentanoate  (cytosol)

392. alpha-amylase, EC 3.2.1.1
   Starch <-> Dextrin  (cytosol)

393. xylan 1,4-beta-xylosidase, EC 3.2.1.37
   H2O + 1,4-beta-D-Xylan <-> Xylose  (cytosol)

394. fatty-acid--CoA ligase (Iso-C16:1), EC 6.2.1.3
   ATP + CoA + Fatty acid (Iso-C16:1) -> PPi + AMP + Iso-C16:1 CoA  (cytosol)

395. fatty-acid--CoA ligase (anteiso-C17:1), EC 6.2.1.3
   ATP + CoA + Fatty acid (Anteiso-C17:1) -> PPi + AMP + Anteiso-C17:1 CoA  (cytosol)

396. fatty-acid--CoA ligase (Iso-C17:1), EC 6.2.1.3
   ATP + CoA + Fatty acid (Iso-C17:1) -> PPi + AMP + Iso-C17:1 CoA  (cytosol)

397. dCMP deaminase (CMP), EC 3.5.4.12
   H2O + CMP + H+ -> NH3 + UMP  (cytosol)

398. NAD kinase (GTP), EC 2.7.1.23
   NAD + GTP -> NADP + GDP  (cytosol)

399. NAD kinase (dGTP), EC 2.7.1.23
   NAD + dGTP -> NADP + dGDP  (cytosol)

400. NAD kinase (dTTP), EC 2.7.1.23
   NAD + TTP -> NADP + dTDP  (cytosol)

401. cob(I)alamin adenosyltransferase, EC 2.5.1.17
   H2O + ATP + Cbl <-> Phosphate + PPi + Calomide  (cytosol)

402. Phosphatidylglycerol phosphate phosphatase (Ecoli), EC 3.1.3.27
   H2O + Phosphatidylglycerophosphate -> Phosphate + H+ + Phospatidylglycerol (Ecoli)  (cytosol)

403. CDP-glycerol:poly(glycerophosphate) glycerophosphotransferase, EC 2.7.8.12
   45 CDPglycerol + N-Acetyl-beta-D-mannosaminyl-1,4-N-acetyl-D- glucosaminyldiphosphoundecaprenol -> 45 CMP + Prenol-45n teichoic acid  (cytosol)

404. Teichoic acid (unsubstituted) export, EC 3.6.3.40
   Prenol-45n teichoic acid + Peptidoglycan polymer (n-1 subunits) -> Undecaprenylphosphate + glycerol teichoic acid (n=45), linked, unsubstituted  (cytosol)

405. Teichoic acid (D-alanine substituted) export, EC 3.6.3.40
   Prenol-45n teichoic acid-alanine substituted + Peptidoglycan polymer (n-1 subunits) -> Undecaprenylphosphate + glycerol teichoic acid (n=45), linked, D-ala substituted  (cytosol)

406. palmitoyl-lipoteichoic acid synthesis (n=24), linked, unsubstituted, EC 2.7.8.12
   24 CDPglycerol + Diglucosyl-1,2 dipalmitoylglycerol -> 24 CMP + Palmitoyllipoteichoic acid (n=24), linked, unsubstituted  (cytosol)

407. myristoyl-lipoteichoic acid synthesis (n=24), linked, unsubstituted, EC 2.7.8.12
   24 CDPglycerol + Diglucosyl-1,2 dimyristoylglycerol -> 24 CMP + Myristoyllipoteichoic acid (n=24), linked, unsubstituted  (cytosol)

408. stearoyl-lipoteichoic acid synthesis (n=24), linked, unsubstituted, EC 2.7.8.12
   24 CDPglycerol + Diglucosyl-1,2 distearoylglycerol -> 24 CMP + Stearoyllipoteichoic acid (n=24), linked, unsubstituted  (cytosol)

409. isoheptadecanoyl-lipoteichoic acid synthesis (n=24), linked, unsubstituted, EC 2.7.8.12
   24 CDPglycerol + Diglucosyl-1,2 diisoheptadecanoylglycerol -> 24 CMP + Isoheptadecanoyllipoteichoic acid (n=24), linked, unsubstituted  (cytosol)

410. anteisoheptadecanoyl-lipoteichoic acid synthesis (n=24), linked, unsubstituted, EC 2.7.8.12
   24 CDPglycerol + Diglucosyl-1,2 dianteisoheptadecanoylglycerol -> 24 CMP + Anteisoheptadecanoyllipoteichoic acid (n=24), linked, unsubstituted  (cytosol)

411. isotetradecanoyl-lipoteichoic acid synthesis (n=24), linked, unsubstituted, EC 2.7.8.12
   24 CDPglycerol + Diglucosyl-1,2 diisotetradecanoylglycerol -> 24 CMP + Isotetradecanoyllipoteichoic acid (n=24), linked, unsubstituted  (cytosol)

412. isopentadecanoyl-lipoteichoic acid synthesis (n=24), linked, unsubstituted, EC 2.7.8.12
   24 CDPglycerol + Diglucosyl-1,2 diisopentadecanoylglycerol -> 24 CMP + Isopentadecanoyllipoteichoic acid (n=24), linked, unsubstituted  (cytosol)

413. anteisopentadecanoyl-lipoteichoic acid synthesis (n=24), linked, unsubstituted, EC 2.7.8.12
   24 CDPglycerol + Diglucosyl-1,2 dianteisopentadecanoylglycerol -> 24 CMP + Anteisopentadecanoyllipoteichoic acid (n=24), linked, unsubstituted  (cytosol)

414. isohexadecanoyl-lipoteichoic acid synthesis (n=24), linked, unsubstituted, EC 2.7.8.12
   24 CDPglycerol + Diglucosyl-1,2 diisohexadecanoylglycerol -> 24 CMP + Isohexadecanoyllipoteichoic acid (n=24), linked, unsubstituted  (cytosol)

415. fatty-acid--CoA ligase (Iso-C14:0), EC 6.2.1.3
   ATP + CoA + H+ + fa1 -> PPi + AMP + Iso-C14:0 CoA  (cytosol)

416. fatty-acid--CoA ligase (anteiso-C15:0), EC 6.2.1.3
   ATP + CoA + H+ + fa4 -> PPi + AMP + Anteiso-C15:0 CoA  (cytosol)

417. fatty-acid--CoA ligase (Iso-C15:0), EC 6.2.1.3
   ATP + CoA + H+ + fa3 -> PPi + AMP + Iso-C15:0 CoA  (cytosol)

418. fatty-acid--CoA ligase (Iso-C16:0), EC 6.2.1.3
   ATP + CoA + H+ + fa6 -> PPi + AMP + Iso-C16:0 CoA  (cytosol)

419. fatty-acid--CoA ligase (anteiso-C17:0), EC 6.2.1.3
   ATP + CoA + H+ + fa12 -> PPi + AMP + Anteiso-C17:0 CoA  (cytosol)

420. fatty-acid--CoA ligase (Iso-C17:0), EC 6.2.1.3
   ATP + CoA + H+ + fa11 -> PPi + AMP + Iso-C17:0 CoA  (cytosol)

421. S-Adenosyl-L-methionine:tRNA (guanine-N1-)-methyltransferase, EC 2.1.1.31
   S-Adenosyl-L-methionine + tRNA guanine -> S-Adenosyl-homocysteine + H+ + tRNA containing N1-methylguanine  (cytosol)

422. S-Adenosyl-L-methionine:tRNA (guanine-N7-)-methyltransferase, EC 2.1.1.33
   S-Adenosyl-L-methionine + tRNA guanine -> S-Adenosyl-homocysteine + tRNA containing N7-methylguanine  (cytosol)

423. rxn11599, EC 3.5.2.6
   H2O + Penicillin G -> H+ + Benzylpenicilloic acid  (cytosol)

424. 4-oxalmesaconate isomerase, EC 5.3.3.10
   4-oxalomesaconate (keto form) <-> 4-Carboxy-2-hydroxyhexa-2,4-dienedioate  (cytosol)

425. 4-Carboxy-2-oxo-3-hexenedioate delta2,delta4-2-oxo,delta3-isomerase, EC 5.3.3.10
   4-Carboxy-2-hydroxyhexa-2,4-dienedioate -> 4-Carboxy-2-oxo-3-hexenedioate  (cytosol)

426. 4-oxalmesaconate hydratase, EC 4.2.1.80
   H2O + 4-Carboxy-2-hydroxyhexa-2,4-dienedioate <-> 4-oxalcitromalate  (cytosol)

427. adenine phosphoribosyltransferase, EC 2.4.2.7
   PPi + AICAR <-> PRPP + C04051  (cytosol)

428. 3-Hydroxybutyryl-CoA-hydratase
   H2O + Crotonyl-CoA <-> 3-Hydroxybutyryl-CoA  (cytosol)

429. 3-Hydroxybutyryl-CoA-reductase
   NAD + 3-Hydroxybutyryl-CoA <-> NADH + H+ + Acetoacetyl-CoA  (cytosol)

430. ferredoxin-NADP reductase, EC 1.18.1.2
   NADP + H+ + ferrodoxin (reduced form 4:2) <-> NADPH + ferrodoxin (oxidized form 4:2)  (cytosol)

431. proline oxidase, EC 1.5.1.2
   L-Proline + Ubiquinone-8 -> H+ + 1-Pyrroline-5-carboxylate + Ubiquinol-8  (cytosol)

432. Spermidine dehydrogenase
   4-Aminobutanal + 1,3-Propanediamine + FADH2 -> H2O + FAD + Spermidine  (cytosol)

433. Peptidoglycan subunit synthesis
   2 Undecaprenyl-diphospho-N-acetylmuramoyl--N-acetylglucosamine-L-ala-D-glu-meso-2-6-diaminopimeloyl-D-ala-D-ala -> 2 H+ + 2 Bactoprenyl diphosphate + two linked disacharide pentapeptide murein units (uncrosslinked, middle of chain)  (cytosol)

434. ATP:N-acetyl-D-hexosamine 1-phosphotransferase, EC 2.7.1.162
   ATP + N-Acetyl-D-hexosamine <-> ADP + N-Acetyl-alpha-D-hexosamine 1-phosphate  (cytosol)

435. [enzyme]-S-sulfanylcysteine:tRNA-uridine sulfurtransferase(ATP-hydrolysing), EC 2.8.1.4
   ATP + tRNA uridine + C15812 <-> PPi + AMP + C15811 + tRNA containing s2U  (cytosol)

436. ATP:[protein]-L-tyrosine O-phosphotransferase (receptor-type), EC 2.7.10.1, 2.7.10.2, 2.7.12.1, 2.7.12.2
   ATP + Protein tyrosine -> ADP + Protein tyrosine phosphate  (cytosol)

437. Protein-tyrosine-phosphate phosphohydrolase, EC 3.1.3.48
   H2O + Protein tyrosine phosphate -> Phosphate + H+ + Protein tyrosine  (cytosol)